GMP biosynthesis in Brenneria goodwinii

Class: Purine metabolism. Proteins placed by automatic annotation (unreviewed entries).

Sub-pathway: GMP from XMP (L-Gln route)
Step 1 of 1: GMP synthase (glutamine-hydrolyzing) (EC 6.3.5.2). Genes: guaA (BN1221_02924, A0A0G4JX02)
  XMP + L-glutamine + ATP + H2O = GMP + L-glutamate + AMP + diphosphate + 2 H(+) [RHEA:11680]
